Protoporphyrin-IX biosynthesis in Candidatus Nitrosocosmicus arcticus

Class: Porphyrin-containing compound metabolism. Proteins placed by automatic annotation (unreviewed entries).

Sub-pathway: 5-aminolevulinate from L-glutamyl-tRNA(Glu)
Step 1 of 2: glutamyl-tRNA reductase (EC 1.2.1.70). Genes: hemA (NARC_90025, A0A557SU46)
  (S)-4-amino-5-oxopentanoate + tRNA(Glu) + NADP(+) = L-glutamyl-tRNA(Glu) + NADPH + H(+) [RHEA:12344]

Sub-pathway: coproporphyrinogen-III from 5-aminolevulinate
Step 1 of 4: porphobilinogen synthase (EC 4.2.1.24). Genes: hemB (NARC_90026, A0A557SU37), NARC_60037 (A0A557SVL6)
  2 5-aminolevulinate = porphobilinogen + 2 H2O + H(+) [RHEA:24064]
